A KEGG organism pathway
Organism: Microbacter sp. GSS18 (Prokaryotes > Bacteria > Bacteroidota > Microbacter)
The steps and any description are KEGG's general ones. This genome's genes are matched to them by orthology.

Reaction sequence 1:
1. 5-Phospho-alpha-D-ribose 1-diphosphate + L-Glutamine => 5-Phosphoribosylamine. 5-Phosphoribosylamine + Diphosphate + L-Glutamate <=> L-Glutamine + 5-Phospho-alpha-D-ribose 1-diphosphate + H2O (R01072, EC 2.4.2.14). Catalysed by amidophosphoribosyltransferase: purF (P0L94_14940).
2. 5-Phosphoribosylamine => 5'-Phosphoribosylglycinamide. ATP + 5-Phosphoribosylamine + Glycine <=> ADP + Orthophosphate + 5'-Phosphoribosylglycinamide (R04144, EC 6.3.4.13). Catalysed by phosphoribosylamine---glycine ligase: purD (P0L94_14910).
3. 5'-Phosphoribosylglycinamide => 5'-Phosphoribosyl-N-formylglycinamide. 10-Formyltetrahydrofolate + 5'-Phosphoribosylglycinamide <=> Tetrahydrofolate + 5'-Phosphoribosyl-N-formylglycinamide (R04325, EC 2.1.2.2). Catalysed by phosphoribosylglycinamide formyltransferase 1: purN (P0L94_09695).
4. 5'-Phosphoribosyl-N-formylglycinamide => 2-(Formamido)-N1-(5'-phosphoribosyl)acetamidine. ATP + 5'-Phosphoribosyl-N-formylglycinamide + L-Glutamine + H2O <=> ADP + Orthophosphate + 2-(Formamido)-N1-(5'-phosphoribosyl)acetamidine + L-Glutamate (R04463, EC 6.3.5.3). Catalysed by phosphoribosylformylglycinamidine synthase subunit PurS: purS (P0L94_14855); phosphoribosylformylglycinamidine synthase subunit PurQ / glutaminase: purQ (P0L94_14850); phosphoribosylformylglycinamidine synthase subunit PurL: purL (P0L94_14470).
5. 2-(Formamido)-N1-(5'-phosphoribosyl)acetamidine => Aminoimidazole ribotide. ATP + 2-(Formamido)-N1-(5'-phosphoribosyl)acetamidine <=> ADP + Orthophosphate + Aminoimidazole ribotide (R04208, EC 6.3.3.1). Catalysed by phosphoribosylformylglycinamidine cyclo-ligase: purM (P0L94_14935).
6. Aminoimidazole ribotide => 5-Carboxyamino-1-(5-phospho-D-ribosyl)imidazole. ATP + Aminoimidazole ribotide + HCO3- <=> ADP + Orthophosphate + 5-Carboxyamino-1-(5-phospho-D-ribosyl)imidazole (R07404, EC 6.3.4.18). Catalysed by 5-(carboxyamino)imidazole ribonucleotide synthase: P0L94_09075.
7. 5-Carboxyamino-1-(5-phospho-D-ribosyl)imidazole <=> 1-(5-Phospho-D-ribosyl)-5-amino-4-imidazolecarboxylate (R07405, EC 5.4.99.18). Catalysed by 5-(carboxyamino)imidazole ribonucleotide mutase: purE (P0L94_09070).
8. 1-(5-Phospho-D-ribosyl)-5-amino-4-imidazolecarboxylate <=> 1-(5'-Phosphoribosyl)-5-amino-4-(N-succinocarboxamide)-imidazole. ATP + 1-(5-Phospho-D-ribosyl)-5-amino-4-imidazolecarboxylate + L-Aspartate <=> ADP + Orthophosphate + 1-(5'-Phosphoribosyl)-5-amino-4-(N-succinocarboxamide)-imidazole (R04591, EC 6.3.2.6). Catalysed by phosphoribosylaminoimidazole-succinocarboxamide synthase: P0L94_14905.
9. 1-(5'-Phosphoribosyl)-5-amino-4-(N-succinocarboxamide)-imidazole <=> 1-(5'-Phosphoribosyl)-5-amino-4-imidazolecarboxamide. 1-(5'-Phosphoribosyl)-5-amino-4-(N-succinocarboxamide)-imidazole <=> Fumarate + 1-(5'-Phosphoribosyl)-5-amino-4-imidazolecarboxamide (R04559, EC 4.3.2.2). Catalysed by adenylosuccinate lyase: purB (P0L94_13770).
10. 1-(5'-Phosphoribosyl)-5-amino-4-imidazolecarboxamide => 1-(5'-Phosphoribosyl)-5-formamido-4-imidazolecarboxamide. 10-Formyltetrahydrofolate + 1-(5'-Phosphoribosyl)-5-amino-4-imidazolecarboxamide <=> Tetrahydrofolate + 1-(5'-Phosphoribosyl)-5-formamido-4-imidazolecarboxamide (R04560, EC 2.1.2.3). Catalysed by phosphoribosylaminoimidazolecarboxamide formyltransferase / IMP cyclohydrolase: purH (P0L94_09690).
11. 1-(5'-Phosphoribosyl)-5-formamido-4-imidazolecarboxamide <=> IMP. IMP + H2O <=> 1-(5'-Phosphoribosyl)-5-formamido-4-imidazolecarboxamide (R01127, EC 3.5.4.10). Catalysed by phosphoribosylaminoimidazolecarboxamide formyltransferase / IMP cyclohydrolase: purH.

Reaction sequence 2:
1. IMP => Xanthosine 5'-phosphate. IMP + NAD+ + H2O <=> Xanthosine 5'-phosphate + NADH + H+ (R01130, EC 1.1.1.205). Catalysed by IMP dehydrogenase: P0L94_09865, guaB (P0L94_09885).
2. Xanthosine 5'-phosphate => GMP. ATP + Xanthosine 5'-phosphate + Ammonia <=> AMP + Diphosphate + GMP (R01230, EC 6.3.5.2). Catalysed by GMP synthase (glutamine-hydrolysing): P0L94_06345, guaA (P0L94_09850), P0L94_11055. Alternatively: ATP + Xanthosine 5'-phosphate + L-Glutamine + H2O <=> AMP + Diphosphate + GMP + L-Glutamate (R01231, EC 6.3.5.2). Catalysed by GMP synthase (glutamine-hydrolysing): P0L94_06345, guaA, P0L94_11055.
3. GMP <=> GDP. ATP + GMP <=> ADP + GDP (R00332, EC 2.7.4.8). Catalysed by guanylate kinase: gmk (P0L94_05230).
4. GDP <=> GTP. ATP + GDP <=> ADP + GTP (R00330, EC 2.7.4.6). Catalysed by nucleoside-diphosphate kinase: ndk (P0L94_04375).

Reaction sequence 3:
1. IMP => N6-(1,2-Dicarboxyethyl)-AMP. GTP + IMP + L-Aspartate <=> GDP + Orthophosphate + N6-(1,2-Dicarboxyethyl)-AMP (R01135, EC 6.3.4.4). Catalysed by adenylosuccinate synthase: P0L94_14425.
2. N6-(1,2-Dicarboxyethyl)-AMP => AMP. N6-(1,2-Dicarboxyethyl)-AMP <=> Fumarate + AMP (R01083, EC 4.3.2.2). Catalysed by adenylosuccinate lyase: purB.
3. AMP <=> ADP. ATP + AMP <=> 2 ADP (R00127, EC 2.7.4.3). Catalysed by adenylate kinase: P0L94_10555.
4. ADP <=> ATP. ATP + NDP <=> ADP + Nucleoside triphosphate (R00331, EC 2.7.4.6). Catalysed by nucleoside-diphosphate kinase: ndk.

Reaction sequence 4:
1. ADP => dADP. dADP + Thioredoxin disulfide + H2O <=> Thioredoxin + ADP (R02017, EC 1.17.4.1). Catalysed by ribonucleoside-diphosphate reductase alpha chain: nrdE (P0L94_02020); ribonucleoside-diphosphate reductase beta chain: nrdF (P0L94_02025).
2. dADP <=> dATP. ATP + dADP <=> ADP + dATP (R01137, EC 2.7.4.6). Catalysed by nucleoside-diphosphate kinase: ndk.
3. New starting compound: GDP => dGDP. dGDP + Thioredoxin disulfide + H2O <=> GDP + Thioredoxin (R02019, EC 1.17.4.1). Catalysed by ribonucleoside-diphosphate reductase alpha chain: nrdE; ribonucleoside-diphosphate reductase beta chain: nrdF.
4. dGDP <=> dGTP. ATP + dGDP <=> ADP + dGTP (R01857, EC 2.7.4.6). Catalysed by nucleoside-diphosphate kinase: ndk.
5. New starting compound: CDP => dCDP. dCDP + Thioredoxin disulfide + H2O <=> Thioredoxin + CDP (R02024, EC 1.17.4.1). Catalysed by ribonucleoside-diphosphate reductase alpha chain: nrdE; ribonucleoside-diphosphate reductase beta chain: nrdF.
6. dCDP => dCTP. ATP + dCDP <=> ADP + dCTP (R02326, EC 2.7.4.6). Catalysed by nucleoside-diphosphate kinase: ndk.
7. New starting compound: UDP => dUDP. dUDP + Thioredoxin disulfide + H2O <=> Thioredoxin + UDP (R02018, EC 1.17.4.1). Catalysed by ribonucleoside-diphosphate reductase alpha chain: nrdE; ribonucleoside-diphosphate reductase beta chain: nrdF.
8. dUDP => dUTP. ATP + dUDP <=> ADP + dUTP (R02331, EC 2.7.4.6). Catalysed by nucleoside-diphosphate kinase: ndk.

Reaction sequence 5 (genes listed for only part of it):
1. Xanthine => Urate. Reaction R02103 or R02107. No gene is listed for this step.
2. Urate => 5-Hydroxyisourate. Urate + NADH + H+ + Oxygen <=> 5-Hydroxyisourate + NAD+ + H2O (R09514, EC 1.14.13.113). Catalysed by FAD-dependent urate hydroxylase: hpxO (P0L94_14670).
3. 5-Hydroxyisourate => 5-Hydroxy-2-oxo-4-ureido-2,5-dihydro-1H-imidazole-5-carboxylate. 5-Hydroxyisourate + H2O <=> 5-Hydroxy-2-oxo-4-ureido-2,5-dihydro-1H-imidazole-5-carboxylate (R06601, EC 3.5.2.17). Catalysed by 5-hydroxyisourate hydrolase: uraH (P0L94_14675).
4. 5-Hydroxy-2-oxo-4-ureido-2,5-dihydro-1H-imidazole-5-carboxylate => (S)-Allantoin. 5-Hydroxy-2-oxo-4-ureido-2,5-dihydro-1H-imidazole-5-carboxylate <=> (S)-Allantoin + CO2 (R06604, EC 4.1.1.97). Catalysed by 2-oxo-4-hydroxy-4-carboxy-5-ureidoimidazoline decarboxylase: uraD (P0L94_14680).
5. (S)-Allantoin <=> Allantoate. (S)-Allantoin + H2O <=> Allantoate (R02425, EC 3.5.2.5). Catalysed by allantoinase: allB (P0L94_14695).
6. Allantoate <=> Urea. Reaction R02422. No gene is listed for this step.

Reaction sequence 6 (genes listed for only part of it):
1. AMP => IMP. Reaction R00181. No gene is listed for this step.
2. IMP => Inosine. IMP + H2O <=> Inosine + Orthophosphate (R01126, EC 3.1.3.5). Catalysed by 5'-nucleotidase: P0L94_18460; 5'-nucleotidase: P0L94_13300.
3. From the substrate of step 1: AMP => Adenosine. AMP + H2O <=> Adenosine + Orthophosphate (R00183, EC 3.1.3.5). Catalysed by 5'-nucleotidase: P0L94_18460; 5'-nucleotidase: P0L94_13300.
4. Adenosine => Inosine. Adenosine + H2O <=> Inosine + Ammonia (R01560, EC 3.5.4.4). Catalysed by adenosine deaminase: P0L94_09215.
5. Inosine <=> Hypoxanthine. Inosine + Orthophosphate <=> Hypoxanthine + alpha-D-Ribose 1-phosphate (R01863, EC 2.4.2.1). Catalysed by purine-nucleoside phosphorylase: P0L94_07980, P0L94_09135; purine-nucleoside phosphorylase: deoD (P0L94_16260).
6. Hypoxanthine => Xanthine. Reaction R01768 or R01769. No gene is listed for this step.
7. Xanthine => Urate. Reaction R02103 or R02107. No gene is listed for this step.

Reaction sequence 7 (genes listed for only part of it):
1. GMP => Guanosine. GMP + H2O <=> Guanosine + Orthophosphate (R01227, EC 3.1.3.5). Catalysed by 5'-nucleotidase: P0L94_18460; 5'-nucleotidase: P0L94_13300.
2. Guanosine <=> Guanine. Guanosine + Orthophosphate <=> Guanine + alpha-D-Ribose 1-phosphate (R02147, EC 2.4.2.1). Catalysed by purine-nucleoside phosphorylase: P0L94_07980, P0L94_09135; purine-nucleoside phosphorylase: deoD.
3. Guanine => Xanthine. Reaction R01676. No gene is listed for this step.
4. Xanthine => Urate. Reaction R02103 or R02107. No gene is listed for this step.

Further reactions:
  D-Ribose 5-phosphate => 5-Phospho-alpha-D-ribose 1-diphosphate. ATP + D-Ribose 5-phosphate <=> AMP + 5-Phospho-alpha-D-ribose 1-diphosphate (R01049, EC 2.7.6.1). Catalysed by ribose-phosphate pyrophosphokinase: P0L94_02285.
  1-(5'-Phosphoribosyl)-5-amino-4-imidazolecarboxamide <=> 5-Amino-4-imidazolecarboxyamide. 1-(5'-Phosphoribosyl)-5-amino-4-imidazolecarboxamide + Diphosphate <=> 5-Amino-4-imidazolecarboxyamide + 5-Phospho-alpha-D-ribose 1-diphosphate (R04378, EC 2.4.2.7). Catalysed by adenine phosphoribosyltransferase: P0L94_14630.
  Adenine => Hypoxanthine. Adenine + H2O <=> Hypoxanthine + Ammonia (R01244, EC 3.5.4.2). Catalysed by adenine deaminase: P0L94_10060.
  Hypoxanthine => IMP. IMP + Diphosphate <=> Hypoxanthine + 5-Phospho-alpha-D-ribose 1-diphosphate (R01132, EC 2.4.2.8). Catalysed by hypoxanthine phosphoribosyltransferase: hpt (P0L94_15495).
  Adenine <=> Deoxyadenosine. Deoxyadenosine + Orthophosphate <=> Adenine + 2-Deoxy-D-ribose 1-phosphate (R02557, EC 2.4.2.1). Catalysed by purine-nucleoside phosphorylase: P0L94_07980, P0L94_09135; purine-nucleoside phosphorylase: deoD.
  dAMP <=> dADP. ATP + dAMP <=> ADP + dADP (R01547, EC 2.7.4.3). Catalysed by adenylate kinase: P0L94_10555.
  dAMP <=> Deoxyadenosine. dAMP + H2O <=> Deoxyadenosine + Orthophosphate (R02088, EC 3.1.3.5). Catalysed by 5'-nucleotidase: P0L94_18460; 5'-nucleotidase: P0L94_13300.
  Deoxyadenosine => Deoxyinosine. Deoxyadenosine + H2O <=> Deoxyinosine + Ammonia (R02556, EC 3.5.4.4). Catalysed by adenosine deaminase: P0L94_09215.
  Deoxyinosine <=> Hypoxanthine. Deoxyinosine + Orthophosphate <=> Hypoxanthine + 2-Deoxy-D-ribose 1-phosphate (R02748, EC 2.4.2.1). Catalysed by purine-nucleoside phosphorylase: P0L94_07980, P0L94_09135; purine-nucleoside phosphorylase: deoD.
  AMP <=> Adenine. AMP + Diphosphate <=> Adenine + 5-Phospho-alpha-D-ribose 1-diphosphate (R00190, EC 2.4.2.7). Catalysed by adenine phosphoribosyltransferase: P0L94_14630.
  Adenosine <=> Adenine. Adenosine + Orthophosphate <=> Adenine + alpha-D-Ribose 1-phosphate (R01561, EC 2.4.2.1). Catalysed by purine-nucleoside phosphorylase: P0L94_07980, P0L94_09135; purine-nucleoside phosphorylase: deoD.
  Xanthine => Xanthosine 5'-phosphate. Xanthosine 5'-phosphate + Diphosphate <=> Xanthine + 5-Phospho-alpha-D-ribose 1-diphosphate (R02142, EC 2.4.2.8). Catalysed by hypoxanthine phosphoribosyltransferase: hpt.
  Xanthosine 5'-phosphate => Xanthosine. Xanthosine 5'-phosphate + H2O <=> Xanthosine + Orthophosphate (R02719, EC 3.1.3.5). Catalysed by 5'-nucleotidase: P0L94_18460; 5'-nucleotidase: P0L94_13300.
  Xanthosine <=> Xanthine. Xanthosine + Orthophosphate <=> Xanthine + alpha-D-Ribose 1-phosphate (R02297, EC 2.4.2.1). Catalysed by purine-nucleoside phosphorylase: P0L94_07980, P0L94_09135; purine-nucleoside phosphorylase: deoD.
  (S)-Allantoin <=> (R)(-)-Allantoin (R03925, EC 5.1.99.3). Catalysed by allantoin racemase: P0L94_11650, P0L94_13880.
  Allantoate => (S)-Ureidoglycine. Allantoate + H2O <=> (S)-Ureidoglycine + Ammonia + CO2 (R02423, EC 3.5.3.9). Catalysed by allantoate deiminase: P0L94_14715.
  Urea => HCO3- + Ammonia. Urea + 2 H2O <=> HCO3- + 2 Ammonia (R13420, EC 3.5.1.5). Catalysed by urease subunit alpha: P0L94_16195; urease subunit beta: ureB (P0L94_16200); urease subunit gamma: P0L94_16205.
  (S)-Ureidoglycine => Glycine + Oxalureate. (S)-Ureidoglycine + Glyoxylate <=> Glycine + Oxalureate (R10908, EC 2.6.1.112). Catalysed by (S)-ureidoglycine---glyoxylate transaminase: P0L94_14710.
  ADP => P1,P4-Bis(5'-adenosyl)tetraphosphate. ADP + ATP <=> Orthophosphate + P1,P4-Bis(5'-adenosyl)tetraphosphate (R00126, EC 2.7.7.53). Catalysed by ATP adenylyltransferase: P0L94_05030.
  3',5'-Cyclic AMP => AMP. 3',5'-Cyclic AMP + H2O <=> AMP (R00191, EC 3.1.4.53). Catalysed by 3',5'-cyclic-AMP phosphodiesterase: P0L94_02210, P0L94_07430.
  ATP => dATP. ATP + Formate <=> dATP + CO2 + H2O (R11634, EC 1.1.98.6). Catalysed by ribonucleoside-triphosphate reductase (formate): P0L94_06590.
  GMP => IMP. IMP + Ammonia + NADP+ <=> GMP + NADPH + H+ (R01134, EC 1.7.1.7). Catalysed by GMP reductase: P0L94_08650.
  Guanine => GMP. GMP + Diphosphate <=> Guanine + 5-Phospho-alpha-D-ribose 1-diphosphate (R01229, EC 2.4.2.8). Catalysed by hypoxanthine phosphoribosyltransferase: hpt.
  dGTP => dGMP. dGTP + H2O <=> dGMP + Diphosphate (R01855, EC 3.6.1.-). Catalysed by XTP/dITP diphosphohydrolase: rdgB (P0L94_03205).
  dGMP <=> Deoxyguanosine. dGMP + H2O <=> Deoxyguanosine + Orthophosphate (R01968, EC 3.1.3.5). Catalysed by 5'-nucleotidase: P0L94_18460; 5'-nucleotidase: P0L94_13300.
  dGMP <=> dGDP. ATP + dGMP <=> ADP + dGDP (R02090, EC 2.7.4.8). Catalysed by guanylate kinase: gmk.
  N6-Succino-2-amino-2'-deoxyadenylate => dZMP. N6-Succino-2-amino-2'-deoxyadenylate <=> dZMP + Fumarate (R12851, EC 4.3.2.2). Catalysed by adenylosuccinate lyase: purB.
  dZMP => dZDP. dZMP + ATP <=> dZDP + ADP (R12852, EC 2.7.4.8). Catalysed by guanylate kinase: gmk.
  dZDP => dZTP. dZDP + ATP <=> dZTP + ADP (R12853, EC 2.7.4.6). Catalysed by nucleoside-diphosphate kinase: ndk.
  Deoxyguanosine <=> Guanine. Deoxyguanosine + Orthophosphate <=> Guanine + 2-Deoxy-D-ribose 1-phosphate (R01969, EC 2.4.2.1). Catalysed by purine-nucleoside phosphorylase: P0L94_07980, P0L94_09135; purine-nucleoside phosphorylase: deoD.
  dGTP => Deoxyguanosine. dGTP + H2O <=> Deoxyguanosine + Triphosphate (R01856, EC 3.1.5.1). Catalysed by dGTPase: P0L94_04635.
  GTP => Guanosine 3'-diphosphate 5'-triphosphate. ATP + GTP <=> AMP + Guanosine 3'-diphosphate 5'-triphosphate (R00429, EC 2.7.6.5). Catalysed by GTP diphosphokinase / guanosine-3',5'-bis(diphosphate) 3'-diphosphatase: P0L94_05095; GTP pyrophosphokinase: P0L94_11070.
  Guanosine 3'-diphosphate 5'-triphosphate <=> Guanosine 3',5'-bis(diphosphate). Guanosine 3'-diphosphate 5'-triphosphate + H2O <=> Guanosine 3',5'-bis(diphosphate) + Orthophosphate (R03409, EC 3.6.1.11, 3.6.1.40). Catalysed by exopolyphosphatase / guanosine-5'-triphosphate,3'-diphosphate pyrophosphatase: P0L94_10005.
  Guanosine 3',5'-bis(diphosphate) <=> GDP. Guanosine 3',5'-bis(diphosphate) + H2O <=> GDP + Diphosphate (R00336, EC 3.1.7.2). Catalysed by GTP diphosphokinase / guanosine-3',5'-bis(diphosphate) 3'-diphosphatase: P0L94_05095.
  GTP => dGTP. GTP + Formate <=> dGTP + CO2 + H2O (R11633, EC 1.1.98.6). Catalysed by ribonucleoside-triphosphate reductase (formate): P0L94_06590.
  IDP <=> ITP. ATP + IDP <=> ADP + ITP (R00722, EC 2.7.4.6). Catalysed by nucleoside-diphosphate kinase: ndk.
  ITP => IMP. ITP + H2O <=> IMP + Diphosphate (R00720, EC 3.6.1.66). Catalysed by XTP/dITP diphosphohydrolase: rdgB.
  alpha-D-Ribose 1-phosphate <=> D-Ribose 5-phosphate (R01057, EC 5.4.2.2). Catalysed by phosphoglucomutase: pgm (P0L94_11140).
  XTP => Xanthosine 5'-phosphate. XTP + H2O <=> Xanthosine 5'-phosphate + Diphosphate (R02720, EC 3.6.1.66). Catalysed by XTP/dITP diphosphohydrolase: rdgB.
  dIDP <=> dITP. ATP + dIDP <=> ADP + dITP (R03530, EC 2.7.4.6). Catalysed by nucleoside-diphosphate kinase: ndk.
  dITP => 2'-Deoxyinosine 5'-phosphate. dITP + H2O <=> 2'-Deoxyinosine 5'-phosphate + Diphosphate (R03531, EC 3.6.1.66). Catalysed by XTP/dITP diphosphohydrolase: rdgB.
  Sulfate => Adenylyl sulfate. ATP + Sulfate <=> Diphosphate + Adenylyl sulfate (R00529, EC 2.7.7.4). Catalysed by sulfate adenylyltransferase subunit 1: cysN (P0L94_08950); sulfate adenylyltransferase subunit 2: cysD (P0L94_08945).
  Adenylyl sulfate => P1,P4-Bis(5'-adenosyl)tetraphosphate. Adenylyl sulfate + ATP <=> Sulfate + P1,P4-Bis(5'-adenosyl)tetraphosphate (R01618, EC 2.7.7.53). Catalysed by ATP adenylyltransferase: P0L94_05030.

The pathway described above: Purine metabolism - Microbacter sp. GSS18
KEGG pathway mica00230
Class: Metabolism > Nucleotide metabolism

Modules complete in this genome:
  De novo purine biosynthesis, PRPP + glutamine => IMP (M00048)
  Adenine ribonucleotide biosynthesis, IMP => ADP,ATP (M00049)
  Guanine ribonucleotide biosynthesis, IMP => GDP,GTP (M00050)
  Deoxyribonucleotide biosynthesis, ADP/GDP/CDP/UDP => dATP/dGTP/dCTP/dUTP (M00053)
  PRPP biosynthesis, ribose-5P => PRPP (M00005)
